A KEGG organism pathway
Organism: Peromyscus leucopus (white-footed mouse) (Eukaryotes > Animals > Mammals > Rodents)
The steps and any description are KEGG's general ones. This genome's genes are matched to them by orthology.

Interactions and regulation (reference wiring, genes placed by orthology):
Key: -> activation, -| inhibition, => induced expression, =| repressed expression, --- binding, -+- dissociation, ..> indirect effect, -/- lost interaction, ... state change.
Cubn --- Amn
Cyanocobalamin/Methylcobalamin/Cobamide coenzyme --- Cubn
Cyanocobalamin/Methylcobalamin/Cobamide coenzyme --- Mmachc
Tcn2 --- Cyanocobalamin/Methylcobalamin/Cobamide coenzyme
Retinol --- Rbp2

Genes:
Lrat (114682940): phosphatidylcholine-retinol O-acyltransferase [K00678; EC 2.3.1.135]
Btd (114708166): biotinidase [K01435; EC 3.5.1.12]
Abcc1 (114683990): multidrug resistance-associated protein 1 isoform X1 [K05665; EC 7.6.2.3]
Abcd4 (114698185): lysosomal cobalamin transporter ABCD4 isoform X1 [K05678; EC 7.6.2.8]
Apoa1 (114691212): apolipoprotein A-I [K08757]
Apoa4 (114691236): apolipoprotein A-IV [K08760]
Awat2 (114703153): diacylglycerol O-acyltransferase 2-like protein 4 [K11156; EC 2.3.1.75, 2.3.1.76]
Scarb1 (114710198): scavenger receptor class B member 1 isoform X1 [K13885]
114701057: pancreatic triacylglycerol lipase [K14073; EC 3.1.1.3]
114701058: pancreatic triacylglycerol lipase [K14073; EC 3.1.1.3]
Slc5a6 (114696707): sodium-dependent multivitamin transporter [K14386]
Apob (114687049): apolipoprotein B-100 [K14462]
Folh1b (114682738): putative N-acetylated-alpha-linked acidic dipeptidase isoform X1 [K14592; EC 3.4.17.21]
Slc19a1 (114696521): reduced folate transporter [K14609]
Slc19a2 (114689945): thiamine transporter 1 isoform X1 [K14610]
Slc19a3 (114696429): thiamine transporter 2 [K14610]
114691024: solute carrier family 23 member 1-like [K14611]
Slc23a1 (114705099): solute carrier family 23 member 1 [K14611]
Slc46a1 (114691504): proton-coupled folate transporter [K14613]
Cubn (114693941): LOW QUALITY PROTEIN: cubilin [K14616]
Lmbrd1 (114692313): LMBR1 domain-containing protein 1 [K14617]
Mmachc (114707071): cyanocobalamin reductase (cyanide-eliminating) / alkylcobalamin dealkylase [K14618; EC 1.16.1.6, 2.5.1.151]
Tcn2 (114694020): transcobalamin-2 [K14619]
Slc52a3 (114705559): solute carrier family 52, riboflavin transporter, member 3 [K14620]
Plb1 (114696285): phospholipase B1, membrane-associated [K14621; EC 3.1.1.4, 3.1.1.5]
Rbp2 (114691002): retinol binding protein 2 [K14622]
Amn (114703092): protein amnionless [K18259]

This pathway is Vitamin digestion and absorption - Peromyscus leucopus (white-footed mouse).
KEGG pathway pleu04977
Class: Organismal Systems > Digestive system

Vitamins are a diverse and chemically unrelated group of organic substances that share a common feature of being essential for normal health and well-being. They catalyze numerous biochemical reactions. Because humans and other mammals cannot synthesize these compounds (except for some synthesis of niacin), they must obtain them from exogenous sources via intestinal absorption. Vitamins are classified based on their solubility in water or fat. Most of the water-soluble vitamins are transported across the small intestinal membrane by carrier-mediated mechanisms, but vitamin B12, cobalamin, is transported by a receptor-mediated mechanism. Intestinal absorption of fat-soluble vitamins requires all of the processes needed for fat absorption. After digestion, these vitamins and the products of pancreatic hydrolysis of triglycerides (TG) are emulsified by bile salts to form mixed micelles which are taken up by intestinal enterocytes and incorporated into chylomicrons (CM). CM are then secreted into the lymphatic system, and finally moves into the plasma.
